2710587.3 (emmamglass/ProbioticsAndWomensHealth): Butanoate metabolism
Organism: Pseudomonas iridis
6 reactions and 7 genes.
The model file names no subsystems; reactions are grouped by the subsystem or pathway that their identifiers have in BiGG, VMH, KEGG or MetaCyc, so a group may be only a fragment of its pathway.
The model names genes by KEGG entries, such as mtp:Mthe_0086. These are probably homologs, not this organism's own genes.

1. RXN-8889 (rxn25216_c), EC 2.8.3.-
   4-Hydroxybutanoate + Acetyl-CoA <-> 4-Hydroxybutyryl-CoA + Acetate  (cytosol)
   Genes: mtp:Mthe_0086 or ibu:IB211_00285

2. (E)-Glutaconate CoA-transferase (rxn15439_c), EC 2.8.3.12
   (S)-2-Hydroxyglutarate + Acetyl-CoA <-> 2-Hydroxyglutaryl-CoA + Acetate  (cytosol)
   Genes: pfo:Pfl01_1268 or ppuu:PputUW4_01201

3. Acetoacetate:CoA ligase (AMP-forming) (rxn00988_c), EC 6.2.1.16
   ATP + CoA + Acetoacetate -> PPi + AMP + H+ + Acetoacetyl-CoA  (cytosol)
   Genes: pfo:Pfl01_3080

4. Butanoyl-Coa:Phosphate Butanoyltransferase (rxn00871_c), EC 2.3.1.19
   Phosphate + Butyryl-CoA <-> Butanoylphosphate + CoA  (cytosol)
   Genes: gbm:Gbem_3151

5. (S,S)-Butane-2,3-diol:NAD+ oxidoreductase (rxn01686_c), EC 1.1.1.76
   (S,S)-2,3-Butanediol + NAD <-> NADH + H+ + ACTN  (cytosol)
   Genes: micg:GJV80_21340

6. Acetoin:NAD+ oxidoreductase (rxn01685_c), EC 1.1.1.-, 1.1.1.304, 1.1.1.5
   ACTN + NAD <-> DTYL + NADH + H+  (cytosol)
   Genes: micg:GJV80_21340

Genes: mtp:Mthe_0086, ibu:IB211_00285, pfo:Pfl01_1268, ppuu:PputUW4_01201, pfo:Pfl01_3080, gbm:Gbem_3151, micg:GJV80_21340